Organism: Mycolicibacterium pulveris. Proteins placed by automatic annotation (unreviewed entries).

Other members. Genes: efp (MPUL_52180, A0A7I7USY6)

Pathway: polypeptide chain elongation (protein biosynthesis) in Mycolicibacterium pulveris.
